L-lysine biosynthesis via DAP pathway in Agrobacterium deltaense NCPPB 1641

Class: Amino-acid biosynthesis. Proteins placed by automatic annotation (unreviewed entries).

Sub-pathway: (S)-tetrahydrodipicolinate from L-aspartate
Step 1 of 4: aspartate kinase (EC 2.7.2.4). Genes: lysC (AGR7A_Lc100007, A0A1S7TTN3)
  L-aspartate + ATP = 4-phospho-L-aspartate + ADP [RHEA:23776]
Step 2 of 4: aspartate-semialdehyde dehydrogenase (EC 1.2.1.11). Genes: asd (AGR7A_Cc20023, A0A1S7TKJ6)
  L-aspartate 4-semialdehyde + phosphate + NADP(+) = 4-phospho-L-aspartate + NADPH + H(+) [RHEA:24284]
Step 3 of 4: 4-hydroxy-tetrahydrodipicolinate synthase (EC 4.3.3.7). Genes: dapA (AGR7A_Cc230020, A0A1S7TMJ8)
  L-aspartate 4-semialdehyde + pyruvate = (2S,4S)-4-hydroxy-2,3,4,5-tetrahydrodipicolinate + H2O + H(+) [RHEA:34171]
Step 4 of 4: 4-hydroxy-tetrahydrodipicolinate reductase (EC 1.17.1.8). Genes: dapB (AGR7A_Cc290428, A0A1S7TQ49)
  (S)-2,3,4,5-tetrahydrodipicolinate + NADP(+) + H2O = (2S,4S)-4-hydroxy-2,3,4,5-tetrahydrodipicolinate + NADPH + H(+) [RHEA:35331]
  (S)-2,3,4,5-tetrahydrodipicolinate + NAD(+) + H2O = (2S,4S)-4-hydroxy-2,3,4,5-tetrahydrodipicolinate + NADH + H(+) [RHEA:35323]

Sub-pathway: LL-2,6-diaminopimelate from (S)-tetrahydrodipicolinate (succinylase route)
Step 1 of 3: 2,3,4,5-tetrahydropyridine-2,6-dicarboxylate N-succinyltransferase (EC 2.3.1.117). Genes: dapD (AGR7A_Cc290241, A0A1S7TPF5)
  (S)-2,3,4,5-tetrahydrodipicolinate + succinyl-CoA + H2O = (S)-2-succinylamino-6-oxoheptanedioate + CoA [RHEA:17325]
Step 3 of 3: succinyl-diaminopimelate desuccinylase (EC 3.5.1.18). Genes: dapE (AGR7A_Cc290242, A0A1S7TPG0)
  N-succinyl-(2S,6S)-2,6-diaminopimelate + H2O = (2S,6S)-2,6-diaminopimelate + succinate [RHEA:22608]

Sub-pathway: DL-2,6-diaminopimelate from LL-2,6-diaminopimelate
Step 1 of 1: diaminopimelate epimerase (EC 5.1.1.7). Genes: dapF (AGR7A_Cc290753, A0A1S7TQX1)
  (2S,6S)-2,6-diaminopimelate = meso-2,6-diaminopimelate [RHEA:15393]

Sub-pathway: L-lysine from DL-2,6-diaminopimelate
Step 1 of 1: diaminopimelate decarboxylase (EC 4.1.1.20). Genes: lysA (AGR7A_Lc120691, A0A1S7TYZ0), lysA (AGR7A_pAt20275, A0A1S7UB06)
  meso-2,6-diaminopimelate + H(+) = L-lysine + CO2 [RHEA:15101]
